L-lysine biosynthesis via AAA pathway in Cryptococcus amylolentus CBS 6039

Class: Amino-acid biosynthesis. Proteins placed by automatic annotation (unreviewed entries).

Sub-pathway: L-alpha-aminoadipate from 2-oxoglutarate
Step 1 of 5: homocitrate synthase (EC 2.3.3.14). Genes: L202_06566 (A0A1E3HGC5)
  acetyl-CoA + 2-oxoglutarate + H2O = (2R)-homocitrate + CoA + H(+) [RHEA:12929]
Step 3 of 5: homoaconitate hydratase (EC 4.2.1.36). Genes: L202_06092 (A0A1E3HIK7)
  (2R,3S)-homoisocitrate = cis-homoaconitate + H2O [RHEA:15485]

Sub-pathway: L-lysine from L-alpha-aminoadipate (fungal route)
Step 1 of 3: L-aminoadipate-semialdehyde dehydrogenase (EC 1.2.1.31); L-2-aminoadipate reductase (EC 1.2.1.95). Genes: L202_04864 (A0A1E3HN12)
  (S)-2-amino-6-oxohexanoate + NADP(+) + H2O = L-2-aminoadipate + NADPH + 2 H(+) [RHEA:12304]
  (S)-2-amino-6-oxohexanoate + AMP + diphosphate + NADP(+) = L-2-aminoadipate + NADPH + ATP + H(+) [RHEA:46936]
  (S)-2-amino-6-oxohexanoate + NAD(+) + H2O = L-2-aminoadipate + NADH + 2 H(+) [RHEA:12308]
Step 3 of 3: saccharopine dehydrogenase (NAD(+), L-lysine-forming) (EC 1.5.1.7). Genes: L202_06746 (A0A1E3HDA3)
  L-saccharopine + NAD(+) + H2O = L-lysine + 2-oxoglutarate + NADH + H(+) [RHEA:12440]
